Organism: Klebsiella indica. Proteins placed by automatic annotation (unreviewed entries).

Other members. Genes: arnT (FE839_04075, A0A5R9LML9)

Pathway: 4-amino-4-deoxy-beta-L-arabinose-lipid A biosynthesis (lipopolysaccharide metabolism) in Klebsiella indica.
